# Protein biosynthesis > organelle machinery > translation termination

Organism: Erigeron canadensis
Source: MapMan bin assignment (PLAZA 5.0)

Protein biosynthesis > organelle machinery > translation termination > peptide chain release factor (PrfA) (3):
ECA248G2964, ECA236G0789, ECA236G2374

Protein biosynthesis > organelle machinery > translation termination > peptide chain release factor (PrfB) (3):
- ECA236G2794
- ECA233G5271
- ECA236G0823

Protein biosynthesis > organelle machinery > translation termination > ribosome recycling factor (RRF) (3):
- ECA236G3541
- ECA232G0235
- ECA247G3832

Identifier: 17.7.5
Parent bin: Protein biosynthesis > organelle machinery
Child terms with annotated genes: Protein biosynthesis > organelle machinery > translation termination > peptide chain release factor (PrfA) (3); Protein biosynthesis > organelle machinery > translation termination > peptide chain release factor (PrfB) (3); Protein biosynthesis > organelle machinery > translation termination > ribosome recycling factor (RRF) (3)
